One subsystem of EMBL GEMs Sulfitobacter marinus DSM 23422, a genome-scale metabolic model of Sulfitobacter marinus DSM 23422: 116 reactions and 51 genes.
The model file names no subsystems; reactions are grouped by the subsystem or pathway that their identifiers have in BiGG, VMH, KEGG or MetaCyc, so a group may be only a fragment of its pathway.

1. 3-oxoacyl-[acyl-carrier-protein] reductase (n-C4:0), EC 1.1.1.100
   Acetoacetyl-ACP + H+ + Nicotinamide adenine dinucleotide phosphate - reduced ⇌ (3R)-3-Hydroxyacyl-[acyl-carrier protein] + Nicotinamide adenine dinucleotide phosphate  (cytosol)
   Genes: WP_093914436.1 or WP_093914695.1 or WP_093914755.1 or WP_093915523.1 or WP_093917336.1 or WP_093917452.1 or WP_093917453.1

2. 3-hydroxyacyl-[acyl-carrier-protein] dehydratase (n-C4:0), EC 4.2.1.58
   (3R)-3-Hydroxyacyl-[acyl-carrier protein] → But-2-enoyl-[acyl-carrier protein] + H2O  (cytosol)
   Genes: WP_093914972.1 or WP_093915627.1

3. Enoyl-[acyl-carrier-protein] reductase (NADH) (n-C4:0), EC 2.3.1.-
   But-2-enoyl-[acyl-carrier protein] + H+ + Nicotinamide adenine dinucleotide - reduced → Butyryl-ACP (n-C4:0ACP) + Nicotinamide adenine dinucleotide  (cytosol)
   Genes: WP_093916036.1

4. 3-oxoacyl-[acyl-carrier-protein] synthase (n-C6:0), EC 2.3.1.86
   Butyryl-ACP (n-C4:0ACP) + H+ + Malonyl-[acyl-carrier protein] → 3-Oxohexanoyl-[acyl-carrier protein] + Acyl carrier protein + CO2  (cytosol)
   Genes: WP_093914758.1 or WP_093915120.1 or WP_093915202.1 or WP_093915577.1 or WP_093916064.1

5. 3-oxoacyl-[acyl-carrier-protein] reductase (n-C6:0), EC 2.3.1.86
   3-Oxohexanoyl-[acyl-carrier protein] + H+ + Nicotinamide adenine dinucleotide phosphate - reduced ⇌ (R)-3-Hydroxyhexanoyl-[acyl-carrier protein] + Nicotinamide adenine dinucleotide phosphate  (cytosol)
   Genes: WP_093914436.1 or WP_093914695.1 or WP_093914755.1 or WP_093915523.1 or WP_093917336.1 or WP_093917452.1 or WP_093917453.1

6. 3-hydroxyacyl-[acyl-carrier-protein] dehydratase (n-C6:0), EC 4.2.1.59
   (R)-3-Hydroxyhexanoyl-[acyl-carrier protein] → H2O + Trans-Hex-2-enoyl-[acyl-carrier protein]  (cytosol)
   Genes: WP_093914972.1 or WP_093915627.1

7. Enoyl-[acyl-carrier-protein] reductase (NADH) (n-C6:0), EC 2.3.1.-
   H+ + Nicotinamide adenine dinucleotide - reduced + Trans-Hex-2-enoyl-[acyl-carrier protein] → Hexanoyl-ACP (n-C6:0ACP) + Nicotinamide adenine dinucleotide  (cytosol)
   Genes: WP_093916036.1

8. 3-oxoacyl-[acyl-carrier-protein] synthase (n-C8:0), EC 2.3.1.86
   H+ + Hexanoyl-ACP (n-C6:0ACP) + Malonyl-[acyl-carrier protein] → 3-Oxooctanoyl-[acyl-carrier protein] + Acyl carrier protein + CO2  (cytosol)
   Genes: WP_093914758.1 or WP_093915120.1 or WP_093915202.1 or WP_093915577.1 or WP_093916064.1

9. 3-oxoacyl-[acyl-carrier-protein] reductase (n-C8:0), EC 2.3.1.86
   3-Oxooctanoyl-[acyl-carrier protein] + H+ + Nicotinamide adenine dinucleotide phosphate - reduced ⇌ (R)-3-Hydroxyoctanoyl-[acyl-carrier protein] + Nicotinamide adenine dinucleotide phosphate  (cytosol)
   Genes: WP_093914436.1 or WP_093914695.1 or WP_093914755.1 or WP_093915523.1 or WP_093917336.1 or WP_093917452.1 or WP_093917453.1

10. 3-hydroxyacyl-[acyl-carrier-protein] dehydratase (n-C8:0), EC 4.2.1.59
   (R)-3-Hydroxyoctanoyl-[acyl-carrier protein] → H2O + Trans-Oct-2-enoyl-[acyl-carrier protein]  (cytosol)
   Genes: WP_093914972.1 or WP_093915627.1

11. Enoyl-[acyl-carrier-protein] reductase (NADH) (n-C8:0), EC 2.3.1.-
   H+ + Nicotinamide adenine dinucleotide - reduced + Trans-Oct-2-enoyl-[acyl-carrier protein] → Nicotinamide adenine dinucleotide + Octanoyl-ACP (n-C8:0ACP)  (cytosol)
   Genes: WP_093916036.1

12. 3-oxoacyl-[acyl-carrier-protein] synthase (n-C10:0), EC 2.3.1.86
   H+ + Malonyl-[acyl-carrier protein] + Octanoyl-ACP (n-C8:0ACP) → 3-Oxodecanoyl-[acyl-carrier protein] + Acyl carrier protein + CO2  (cytosol)
   Genes: WP_093914758.1 or WP_093915120.1 or WP_093915202.1 or WP_093915577.1 or WP_093916064.1

13. 3-oxoacyl-[acyl-carrier-protein] reductase (n-C10:0), EC 2.3.1.86
   3-Oxodecanoyl-[acyl-carrier protein] + H+ + Nicotinamide adenine dinucleotide phosphate - reduced ⇌ (R)-3-Hydroxydecanoyl-[acyl-carrier protein] + Nicotinamide adenine dinucleotide phosphate  (cytosol)
   Genes: WP_093914436.1 or WP_093914695.1 or WP_093914755.1 or WP_093915523.1 or WP_093917336.1 or WP_093917452.1 or WP_093917453.1

14. 3-hydroxyacyl-[acyl-carrier-protein] dehydratase (n-C10:0), EC 4.2.1.59
   (R)-3-Hydroxydecanoyl-[acyl-carrier protein] → H2O + Trans-Dec-2-enoyl-[acyl-carrier protein]  (cytosol)
   Genes: WP_093914972.1 or WP_093915627.1

15. Enoyl-[acyl-carrier-protein] reductase (NADH) (n-C10:0), EC 2.3.1.-
   H+ + Nicotinamide adenine dinucleotide - reduced + Trans-Dec-2-enoyl-[acyl-carrier protein] → Decanoyl-ACP (n-C10:0ACP) + Nicotinamide adenine dinucleotide  (cytosol)
   Genes: WP_093916036.1

16. 3-oxoacyl-[acyl-carrier-protein] synthase (n-C12:0), EC 2.3.1.86
   Decanoyl-ACP (n-C10:0ACP) + H+ + Malonyl-[acyl-carrier protein] → 3-Oxododecanoyl-[acyl-carrier protein] + Acyl carrier protein + CO2  (cytosol)
   Genes: WP_093914758.1 or WP_093915120.1 or WP_093915202.1 or WP_093915577.1 or WP_093916064.1

17. 3-oxoacyl-[acyl-carrier-protein] reductase (n-C12:0), EC 2.3.1.86
   3-Oxododecanoyl-[acyl-carrier protein] + H+ + Nicotinamide adenine dinucleotide phosphate - reduced ⇌ (R)-3-Hydroxydodecanoyl-[acyl-carrier protein] + Nicotinamide adenine dinucleotide phosphate  (cytosol)
   Genes: WP_093914436.1 or WP_093914695.1 or WP_093914755.1 or WP_093915523.1 or WP_093917336.1 or WP_093917452.1 or WP_093917453.1

18. 3-hydroxyacyl-[acyl-carrier-protein] dehydratase (n-C12:0), EC 4.2.1.59
   (R)-3-Hydroxydodecanoyl-[acyl-carrier protein] → H2O + Trans-Dodec-2-enoyl-[acyl-carrier protein]  (cytosol)
   Genes: WP_093914972.1 or WP_093915627.1

19. Enoyl-[acyl-carrier-protein] reductase (NADH) (n-C12:0), EC 2.3.1.-
   H+ + Nicotinamide adenine dinucleotide - reduced + Trans-Dodec-2-enoyl-[acyl-carrier protein] → Dodecanoyl-ACP (n-C12:0ACP) + Nicotinamide adenine dinucleotide  (cytosol)
   Genes: WP_093916036.1

20. 3-oxoacyl-[acyl-carrier-protein] synthase (n-C14:0), EC 2.3.1.86
   Dodecanoyl-ACP (n-C12:0ACP) + H+ + Malonyl-[acyl-carrier protein] → 3-Oxotetradecanoyl-[acyl-carrier protein] + Acyl carrier protein + CO2  (cytosol)
   Genes: WP_093914758.1 or WP_093915120.1 or WP_093915202.1 or WP_093915577.1 or WP_093916064.1

21. 3-oxoacyl-[acyl-carrier-protein] reductase (n-C14:0), EC 2.3.1.86
   3-Oxotetradecanoyl-[acyl-carrier protein] + H+ + Nicotinamide adenine dinucleotide phosphate - reduced ⇌ (R)-3-Hydroxytetradecanoyl-[acyl-carrier protein] + Nicotinamide adenine dinucleotide phosphate  (cytosol)
   Genes: WP_093914436.1 or WP_093914695.1 or WP_093914755.1 or WP_093915523.1 or WP_093917336.1 or WP_093917452.1 or WP_093917453.1

22. 3-hydroxyacyl-[acyl-carrier-protein] dehydratase (n-C14:0), EC 4.2.1.59
   (R)-3-Hydroxytetradecanoyl-[acyl-carrier protein] → H2O + Trans-Tetradec-2-enoyl-[acyl-carrier protein]  (cytosol)
   Genes: WP_093914972.1 or WP_093915627.1

23. Enoyl-[acyl-carrier-protein] reductase (NADH) (n-C14:0), EC 2.3.1.-
   H+ + Nicotinamide adenine dinucleotide - reduced + Trans-Tetradec-2-enoyl-[acyl-carrier protein] → Myristoyl-ACP (n-C14:0ACP) + Nicotinamide adenine dinucleotide  (cytosol)
   Genes: WP_093916036.1

24. 3-oxoacyl-[acyl-carrier-protein] synthase (n-C16:0), EC 2.3.1.86
   H+ + Malonyl-[acyl-carrier protein] + Myristoyl-ACP (n-C14:0ACP) → 3-Oxohexadecanoyl-[acyl-carrier protein] + Acyl carrier protein + CO2  (cytosol)
   Genes: WP_093914758.1 or WP_093915120.1 or WP_093915202.1 or WP_093915577.1 or WP_093916064.1

25. 3-oxoacyl-[acyl-carrier-protein] reductase (n-C16:0), EC 2.3.1.86
   3-Oxohexadecanoyl-[acyl-carrier protein] + H+ + Nicotinamide adenine dinucleotide phosphate - reduced ⇌ R-3-hydroxypalmitoyl-[acyl-carrier protein] + Nicotinamide adenine dinucleotide phosphate  (cytosol)
   Genes: WP_093914436.1 or WP_093914695.1 or WP_093914755.1 or WP_093915523.1 or WP_093917336.1 or WP_093917452.1 or WP_093917453.1

26. 3-hydroxyacyl-[acyl-carrier-protein] dehydratase (n-C16:0), EC 4.2.1.59
   R-3-hydroxypalmitoyl-[acyl-carrier protein] → H2O + Trans-Hexadec-2-enoyl-[acyl-carrier protein]  (cytosol)
   Genes: WP_093914972.1 or WP_093915627.1

27. Enoyl-[acyl-carrier-protein] reductase (NADH) (n-C16:0), EC 1.3.1.9
   H+ + Nicotinamide adenine dinucleotide - reduced + Trans-Hexadec-2-enoyl-[acyl-carrier protein] → Nicotinamide adenine dinucleotide + Palmitoyl-ACP (n-C16:0ACP)  (cytosol)
   Genes: WP_093916036.1

28. 3-oxoacyl-[acyl-carrier-protein] synthase (n-C18:0), EC 2.3.1.41
   H+ + Malonyl-[acyl-carrier protein] + Palmitoyl-ACP (n-C16:0ACP) → 3-Oxooctadecanoyl-[acyl-carrier protein] + Acyl carrier protein + CO2  (cytosol)
   Genes: WP_093914758.1 or WP_093915120.1 or WP_093915202.1 or WP_093915577.1 or WP_093916064.1

29. 3-oxoacyl-[acyl-carrier-protein] reductase (n-C18:0), EC 1.1.1.100
   3-Oxooctadecanoyl-[acyl-carrier protein] + H+ + Nicotinamide adenine dinucleotide phosphate - reduced ⇌ (R)-3-Hydroxyoctadecanoyl-[acyl-carrier protein] + Nicotinamide adenine dinucleotide phosphate  (cytosol)
   Genes: WP_093914436.1 or WP_093914695.1 or WP_093914755.1 or WP_093915523.1 or WP_093917336.1 or WP_093917452.1 or WP_093917453.1

30. 3-hydroxyacyl-[acyl-carrier-protein] dehydratase (n-C18:0), EC 4.2.1.61
   (R)-3-Hydroxyoctadecanoyl-[acyl-carrier protein] → H2O + Trans-octadec-2-enoyl-[acyl-carrier protein]  (cytosol)
   Genes: WP_093914972.1 or WP_093915627.1

31. Enoyl-[acyl-carrier-protein] reductase (NADH) (n-C18:0), EC 1.3.1.9
   H+ + Nicotinamide adenine dinucleotide - reduced + Trans-octadec-2-enoyl-[acyl-carrier protein] → Nicotinamide adenine dinucleotide + Octadecanoyl-ACP (n-C18:0ACP)  (cytosol)
   Genes: WP_093916036.1

32. Enoyl-[acyl-carrier-protein] reductase (NADPH) (n-C18:0), EC 1.3.1.10
   H+ + Nicotinamide adenine dinucleotide phosphate - reduced + Trans-octadec-2-enoyl-[acyl-carrier protein] → Nicotinamide adenine dinucleotide phosphate + Octadecanoyl-ACP (n-C18:0ACP)  (cytosol)
   Genes: WP_093916036.1 or WP_093917088.1

33. Acyl-[acyl-carrier-protein] synthetase  (n-C14:1), EC 6.2.1.20
   Acyl carrier protein + ATP + Tetradecenoate (n-C14:1) → AMP + Diphosphate + Cis-tetradec-7-enoyl-[acyl-carrier protein] (n-C14:1)  (cytosol)

34. 3-oxoacyl-[acyl-carrier-protein] synthase (n-C16:1), EC 2.3.1.41
   H+ + Malonyl-[acyl-carrier protein] + Cis-tetradec-7-enoyl-[acyl-carrier protein] (n-C14:1) → 3-oxo-cis-palm-9-eoyl-[acyl-carrier protein] + Acyl carrier protein + CO2  (cytosol)
   Genes: WP_093914758.1 or WP_093915120.1 or WP_093915202.1 or WP_093915577.1 or WP_093916064.1

35. 3-oxoacyl-[acyl-carrier-protein] reductase (n-C16:1), EC 1.1.1.100
   3-oxo-cis-palm-9-eoyl-[acyl-carrier protein] + H+ + Nicotinamide adenine dinucleotide phosphate - reduced → (R)-3-hydroxy-cis-palm-9-eoyl-[acyl-carrier protein] + Nicotinamide adenine dinucleotide phosphate  (cytosol)
   Genes: WP_093914436.1 or WP_093914695.1 or WP_093914755.1 or WP_093915523.1 or WP_093917336.1 or WP_093917452.1 or WP_093917453.1

36. 3-hydroxyacyl-[acyl-carrier-protein] dehydratase (n-C16:1), EC 4.2.1.61
   (R)-3-hydroxy-cis-palm-9-eoyl-[acyl-carrier protein] → H2O + Trans-3-cis-9-palmitoleoyl-[acyl-carrier protein]  (cytosol)
   Genes: WP_093914972.1 or WP_093915627.1

37. Enoyl-[acyl-carrier-protein] reductase (NADH) (n-C16:1), EC 1.3.1.9
   H+ + Nicotinamide adenine dinucleotide - reduced + Trans-3-cis-9-palmitoleoyl-[acyl-carrier protein] → Cis-hexadec-9-enoyl-[acyl-carrier protein] (n-C16:1) + Nicotinamide adenine dinucleotide  (cytosol)
   Genes: WP_093916036.1

38. 3-oxoacyl-[acyl-carrier-protein] synthase (n-C18:1), EC 2.3.1.179
   H+ + Cis-hexadec-9-enoyl-[acyl-carrier protein] (n-C16:1) + Malonyl-[acyl-carrier protein] → 3-oxo-cis-vacc-11-enoyl-[acyl-carrier protein] + Acyl carrier protein + CO2  (cytosol)
   Genes: WP_093914758.1 or WP_093915120.1 or WP_093915202.1 or WP_093915577.1 or WP_093916064.1

39. 3-oxoacyl-[acyl-carrier-protein] reductase (n-C18:1), EC 1.1.1.100
   3-oxo-cis-vacc-11-enoyl-[acyl-carrier protein] + H+ + Nicotinamide adenine dinucleotide phosphate - reduced → (R)-3-hydroxy-cis-vacc-11-enoyl-[acyl-carrier protein] + Nicotinamide adenine dinucleotide phosphate  (cytosol)
   Genes: WP_093914436.1 or WP_093914695.1 or WP_093914755.1 or WP_093915523.1 or WP_093917336.1 or WP_093917452.1 or WP_093917453.1

40. 3-hydroxyacyl-[acyl-carrier-protein] dehydratase (n-C18:1), EC 4.2.1.61
   (R)-3-hydroxy-cis-vacc-11-enoyl-[acyl-carrier protein] → H2O + Trans-3-cis-11-vacceoyl-[acyl-carrier protein]  (cytosol)
   Genes: WP_093914972.1 or WP_093915627.1

41. Enoyl-[acyl-carrier-protein] reductase (NADH) (n-C18:1), EC 1.3.1.9
   H+ + Nicotinamide adenine dinucleotide - reduced + Trans-3-cis-11-vacceoyl-[acyl-carrier protein] → Nicotinamide adenine dinucleotide + Cis-octadec-11-enoyl-[acyl-carrier protein] (n-C18:1)  (cytosol)
   Genes: WP_093916036.1

42. Enoyl-[acyl-carrier-protein] reductase (NADPH) (n-C18:1), EC 1.3.1.10
   H+ + Nicotinamide adenine dinucleotide phosphate - reduced + Trans-3-cis-11-vacceoyl-[acyl-carrier protein] → Nicotinamide adenine dinucleotide phosphate + Cis-octadec-11-enoyl-[acyl-carrier protein] (n-C18:1)  (cytosol)
   Genes: WP_093916036.1 or WP_093917088.1

43. Acyl-[acyl-carrier-protein] synthetase  (n-C18:0), EC 6.2.1.20
   Acyl carrier protein + ATP + Octadecanoate (n-C18:0) → AMP + Octadecanoyl-ACP (n-C18:0ACP) + Diphosphate  (cytosol)

44. Acyl-[acyl-carrier-protein] synthetase  (n-C10:0), EC 6.2.1.20
   Acyl carrier protein + ATP + Decanoate (n-C10:0) → AMP + Decanoyl-ACP (n-C10:0ACP) + Diphosphate  (cytosol)

45. Acyl-[acyl-carrier-protein] synthetase  (n-C8:0), EC 6.2.1.
   Acyl carrier protein + ATP + Octanoate (n-C8:0) → AMP + Octanoyl-ACP (n-C8:0ACP) + Diphosphate  (cytosol)

46. Enoyl-[acyl-carrier-protein] reductase (NADPH) (n-C16:1), EC 1.3.1.10
   H+ + Nicotinamide adenine dinucleotide phosphate - reduced + Trans-3-cis-9-palmitoleoyl-[acyl-carrier protein] → Cis-hexadec-9-enoyl-[acyl-carrier protein] (n-C16:1) + Nicotinamide adenine dinucleotide phosphate  (cytosol)
   Genes: WP_093916036.1 or WP_093917088.1

47. Enoyl-[acyl-carrier-protein] reductase (NADPH) (n-C16:0), EC 1.3.1.10
   H+ + Nicotinamide adenine dinucleotide phosphate - reduced + Trans-Hexadec-2-enoyl-[acyl-carrier protein] → Nicotinamide adenine dinucleotide phosphate + Palmitoyl-ACP (n-C16:0ACP)  (cytosol)
   Genes: WP_093916036.1 or WP_093917088.1

48. Enoyl-[acyl-carrier-protein] reductase (NADPH) (n-C14:0), EC 2.3.1.86
   H+ + Nicotinamide adenine dinucleotide phosphate - reduced + Trans-Tetradec-2-enoyl-[acyl-carrier protein] → Myristoyl-ACP (n-C14:0ACP) + Nicotinamide adenine dinucleotide phosphate  (cytosol)
   Genes: WP_093916036.1 or WP_093917088.1

49. Enoyl-[acyl-carrier-protein] reductase (NADPH) (n-C12:0), EC 2.3.1.86
   H+ + Nicotinamide adenine dinucleotide phosphate - reduced + Trans-Dodec-2-enoyl-[acyl-carrier protein] → Dodecanoyl-ACP (n-C12:0ACP) + Nicotinamide adenine dinucleotide phosphate  (cytosol)
   Genes: WP_093916036.1 or WP_093917088.1

50. Enoyl-[acyl-carrier-protein] reductase (NADPH) (n-C10:0), EC 2.3.1.86
   H+ + Nicotinamide adenine dinucleotide phosphate - reduced + Trans-Dec-2-enoyl-[acyl-carrier protein] → Decanoyl-ACP (n-C10:0ACP) + Nicotinamide adenine dinucleotide phosphate  (cytosol)
   Genes: WP_093916036.1 or WP_093917088.1

51. Trans-2-decenoyl-ACP isomerase
   Trans-Dec-2-enoyl-[acyl-carrier protein] ⇌ Cis-dec-3-enoyl-[acyl-carrier protein] (n-C10:1)  (cytosol)
   Genes: WP_093914972.1 or WP_093915627.1

52. 3-oxoacyl-[acyl-carrier-protein] synthase (n-C12:1), EC 2.3.1.41
   Cis-dec-3-enoyl-[acyl-carrier protein] (n-C10:1) + H+ + Malonyl-[acyl-carrier protein] → 3-oxo-cis-dodec-5-enoyl-[acyl-carrier protein] + Acyl carrier protein + CO2  (cytosol)
   Genes: WP_093914758.1 or WP_093915120.1 or WP_093915202.1 or WP_093915577.1 or WP_093916064.1

53. 3-oxoacyl-[acyl-carrier-protein] reductase (n-C12:1), EC 1.1.1.100
   3-oxo-cis-dodec-5-enoyl-[acyl-carrier protein] + H+ + Nicotinamide adenine dinucleotide phosphate - reduced → (R)-3-hydroxy-cis-dodec-5-enoyl-[acyl-carrier protein] + Nicotinamide adenine dinucleotide phosphate  (cytosol)
   Genes: WP_093914436.1 or WP_093914695.1 or WP_093914755.1 or WP_093915523.1 or WP_093917336.1 or WP_093917452.1 or WP_093917453.1

54. 3-hydroxyacyl-[acyl-carrier-protein] dehydratase (n-C12:1), EC 4.2.1.61
   (R)-3-hydroxy-cis-dodec-5-enoyl-[acyl-carrier protein] → H2O + Trans-3-cis-5-dodecenoyl-[acyl-carrier protein]  (cytosol)
   Genes: WP_093914972.1 or WP_093915627.1

55. Enoyl-[acyl-carrier-protein] reductase (NADH) (n-C12:1), EC 1.3.1.9
   H+ + Nicotinamide adenine dinucleotide - reduced + Trans-3-cis-5-dodecenoyl-[acyl-carrier protein] → Cis-dodec-5-enoyl-[acyl-carrier protein] (n-C12:1) + Nicotinamide adenine dinucleotide  (cytosol)
   Genes: WP_093916036.1

56. 3-oxoacyl-[acyl-carrier-protein] synthase (n-C14:1), EC 2.3.1.41
   Cis-dodec-5-enoyl-[acyl-carrier protein] (n-C12:1) + H+ + Malonyl-[acyl-carrier protein] → 3-oxo-cis-myristol-7-eoyl-[acyl-carrier protein] + Acyl carrier protein + CO2  (cytosol)
   Genes: WP_093914758.1 or WP_093915120.1 or WP_093915202.1 or WP_093915577.1 or WP_093916064.1

57. 3-oxoacyl-[acyl-carrier-protein] reductase (n-C14:1), EC 1.1.1.100
   3-oxo-cis-myristol-7-eoyl-[acyl-carrier protein] + H+ + Nicotinamide adenine dinucleotide phosphate - reduced → (R)-3-hydroxy-cis-myristol-7-eoyl-[acyl-carrier protein] + Nicotinamide adenine dinucleotide phosphate  (cytosol)
   Genes: WP_093914436.1 or WP_093914695.1 or WP_093914755.1 or WP_093915523.1 or WP_093917336.1 or WP_093917452.1 or WP_093917453.1

58. 3-hydroxyacyl-[acyl-carrier-protein] dehydratase (n-C14:1), EC 4.2.1.61
   (R)-3-hydroxy-cis-myristol-7-eoyl-[acyl-carrier protein] → H2O + Trans-3-cis-7-myristoleoyl-[acyl-carrier protein]  (cytosol)
   Genes: WP_093914972.1 or WP_093915627.1

59. Enoyl-[acyl-carrier-protein] reductase (NADH) (n-C14:1), EC 1.3.1.9
   H+ + Nicotinamide adenine dinucleotide - reduced + Trans-3-cis-7-myristoleoyl-[acyl-carrier protein] → Nicotinamide adenine dinucleotide + Cis-tetradec-7-enoyl-[acyl-carrier protein] (n-C14:1)  (cytosol)
   Genes: WP_093916036.1

60. Enoyl-[acyl-carrier-protein] reductase (NADPH) (n-C14:1), EC 1.3.1.10
   H+ + Nicotinamide adenine dinucleotide phosphate - reduced + Trans-3-cis-7-myristoleoyl-[acyl-carrier protein] → Nicotinamide adenine dinucleotide phosphate + Cis-tetradec-7-enoyl-[acyl-carrier protein] (n-C14:1)  (cytosol)
   Genes: WP_093916036.1 or WP_093917088.1

61. Enoyl-[acyl-carrier-protein] reductase (NADPH) (n-C12:1), EC 1.3.1.10
   H+ + Nicotinamide adenine dinucleotide phosphate - reduced + Trans-3-cis-5-dodecenoyl-[acyl-carrier protein] → Cis-dodec-5-enoyl-[acyl-carrier protein] (n-C12:1) + Nicotinamide adenine dinucleotide phosphate  (cytosol)
   Genes: WP_093916036.1 or WP_093917088.1

62. Enoyl-[acyl-carrier-protein] reductase (NADPH) (n-C8:0), EC 2.3.1.86
   H+ + Nicotinamide adenine dinucleotide phosphate - reduced + Trans-Oct-2-enoyl-[acyl-carrier protein] → Nicotinamide adenine dinucleotide phosphate + Octanoyl-ACP (n-C8:0ACP)  (cytosol)
   Genes: WP_093916036.1 or WP_093917088.1

63. Enoyl-[acyl-carrier-protein] reductase (NADPH) (n-C6:0), EC 2.3.1.86
   H+ + Nicotinamide adenine dinucleotide phosphate - reduced + Trans-Hex-2-enoyl-[acyl-carrier protein] → Hexanoyl-ACP (n-C6:0ACP) + Nicotinamide adenine dinucleotide phosphate  (cytosol)
   Genes: WP_093916036.1 or WP_093917088.1

64. Enoyl-[acyl-carrier-protein] reductase (NADPH) (n-C4:0), EC 2.3.1.86
   But-2-enoyl-[acyl-carrier protein] + H+ + Nicotinamide adenine dinucleotide phosphate - reduced → Butyryl-ACP (n-C4:0ACP) + Nicotinamide adenine dinucleotide phosphate  (cytosol)
   Genes: WP_093916036.1 or WP_093917088.1

65. D-alanine-D-alanine ligase (reversible), EC 6.3.2.4
   2 D-Alanine + ATP ⇌ ADP + D-Alanyl-D-alanine + H+ + Phosphate  (cytosol)
   Genes: WP_093915896.1

66. UDP-N-acetylmuramoyl-L-alanyl-D-glutamyl-meso-2,6-diaminopimeloyl-D-alanyl-D-alanine synthetase, EC 6.3.2.10
   D-Alanyl-D-alanine + ATP + UDP-N-acetylmuramoyl-L-alanyl-D-gamma-glutamyl-meso-2,6-diaminopimelate → ADP + H+ + Phosphate + UDP-N-acetylmuramoyl-L-alanyl-D-glutamyl-meso-2,6-diaminopimeloyl-D-alanyl-D-alanine  (cytosol)
   Genes: WP_093915886.1

67. Phospho-N-acetylmuramoyl-pentapeptide-transferase (meso-2,6-diaminopimelate), EC 2.7.8.13
   Undecaprenyl phosphate + UDP-N-acetylmuramoyl-L-alanyl-D-glutamyl-meso-2,6-diaminopimeloyl-D-alanyl-D-alanine → Undecaprenyl-diphospho-N-acetylmuramoyl-L-alanyl-D-glutamyl-meso-2,6-diaminopimeloyl-D-alanyl-D-alanine + UMP  (cytosol)
   Genes: WP_093915887.1

68. UDP-N-acetylglucosamine-N-acetylmuramyl-(pentapeptide)pyrophosphoryl-undecaprenol N-acetylglucosamine transferase, EC 2.4.1.227
   UDP-N-acetyl-D-glucosamine + Undecaprenyl-diphospho-N-acetylmuramoyl-L-alanyl-D-glutamyl-meso-2,6-diaminopimeloyl-D-alanyl-D-alanine → H+ + Undecaprenyl-diphospho-N-acetylmuramoyl-(N-acetylglucosamine)-L-ala-D-glu-meso-2,6-diaminopimeloyl-D-ala-D-ala + UDP  (cytosol)
   Genes: WP_093915891.1

69. Fatty-acid-CoA ligase (decanoate transport via vectoral Co-A coupling)
   ATP [cytosol] + Coenzyme A [cytosol] + Decanoate (n-C10:0) [periplasm] + H+ [periplasm] → AMP [cytosol] + Decanoyl-CoA (n-C10:0CoA) [cytosol] + H+ [cytosol] + Diphosphate [cytosol]
   Genes: WP_093914733.1 or WP_093915164.1 or WP_093915948.1 or WP_093917015.1 or WP_093917095.1

70. Fatty-acid-CoA thioesterase (decanoate), EC 3.1.2.2
   Decanoyl-CoA (n-C10:0CoA) + H2O → Coenzyme A + Decanoate (n-C10:0) + H+  (cytosol)
   Genes: WP_093917456.1

71. Fatty-acid-CoA ligase (dodecanoate transport via vectoral Co-A coupling)
   ATP [cytosol] + Coenzyme A [cytosol] + Dodecanoate (n-C12:0) [periplasm] + H+ [periplasm] → AMP [cytosol] + Dodecanoyl-CoA (n-C12:0CoA) [cytosol] + H+ [cytosol] + Diphosphate [cytosol]
   Genes: WP_093914733.1 or WP_093915164.1 or WP_093915948.1 or WP_093917015.1 or WP_093917095.1

72. Fatty-acid-CoA thioesterase (dodecanoate), EC 3.1.2.2
   Dodecanoyl-CoA (n-C12:0CoA) + H2O → Coenzyme A + Dodecanoate (n-C12:0) + H+  (cytosol)
   Genes: WP_093917456.1

73. Fatty-acid-CoA ligase (tetradecanoate transport via vectoral Co-A coupling)
   ATP [cytosol] + Coenzyme A [cytosol] + H+ [periplasm] + Tetradecanoate (n-C14:0) [periplasm] → AMP [cytosol] + H+ [cytosol] + Diphosphate [cytosol] + Tetradecanoyl-CoA (n-C14:0CoA) [cytosol]
   Genes: WP_093914733.1 or WP_093915164.1 or WP_093915948.1 or WP_093917015.1 or WP_093917095.1

74. Fatty-acid-CoA thioesterase (tetradecanoate), EC 3.1.2.2
   H2O + Tetradecanoyl-CoA (n-C14:0CoA) → Coenzyme A + H+ + Tetradecanoate (n-C14:0)  (cytosol)
   Genes: WP_093917456.1

75. Fatty-acid-CoA ligase (tetradecenoate transport via vectoral Co-A coupling)
   ATP [cytosol] + Coenzyme A [cytosol] + H+ [periplasm] + Tetradecenoate (n-C14:1) [periplasm] → AMP [cytosol] + H+ [cytosol] + Diphosphate [cytosol] + Tetradecenoyl-CoA (n-C14:1CoA) [cytosol]
   Genes: WP_093914733.1 or WP_093915164.1 or WP_093917015.1

76. Fatty-acid-CoA thioesterase (tetradecenoate)
   H2O + Tetradecenoyl-CoA (n-C14:1CoA) → Coenzyme A + H+ + Tetradecenoate (n-C14:1)  (cytosol)
   Genes: WP_093917456.1

77. Fatty-acid-CoA ligase (hexadecanoate transport via vectoral Co-A coupling)
   ATP [cytosol] + Coenzyme A [cytosol] + H+ [periplasm] + Hexadecanoate (n-C16:0) [periplasm] → AMP [cytosol] + H+ [cytosol] + Palmitoyl-CoA (n-C16:0CoA) [cytosol] + Diphosphate [cytosol]
   Genes: WP_093914733.1 or WP_093915164.1 or WP_093915948.1 or WP_093917015.1 or WP_093917095.1

78. Fatty-acid-CoA thioesterase (hexadecanoate), EC 3.1.2.22
   H2O + Palmitoyl-CoA (n-C16:0CoA) → Coenzyme A + H+ + Hexadecanoate (n-C16:0)  (cytosol)
   Genes: WP_093917456.1

79. Fatty-acid-CoA ligase (hexadecenoate transport via vectoral Co-A coupling)
   ATP [cytosol] + Coenzyme A [cytosol] + H+ [periplasm] + Hexadecenoate (n-C16:1) [periplasm] → AMP [cytosol] + H+ [cytosol] + Hexadecenoyl-CoA (n-C16:1CoA) [cytosol] + Diphosphate [cytosol]
   Genes: WP_093914733.1 or WP_093915164.1 or WP_093917015.1

80. Fatty-acid-CoA thioesterase (hexadecenoate)
   H2O + Hexadecenoyl-CoA (n-C16:1CoA) → Coenzyme A + H+ + Hexadecenoate (n-C16:1)  (cytosol)
   Genes: WP_093917456.1

81. Fatty-acid-CoA ligase (octadecanoate transport via vectoral Co-A coupling)
   ATP [cytosol] + Coenzyme A [cytosol] + H+ [periplasm] + Octadecanoate (n-C18:0) [periplasm] → AMP [cytosol] + H+ [cytosol] + Diphosphate [cytosol] + Stearoyl-CoA (n-C18:0CoA) [cytosol]
   Genes: WP_093914733.1 or WP_093915164.1 or WP_093917015.1

82. Fatty-acid-CoA thioesterase (octadecanoate), EC 3.1.2.2
   H2O + Stearoyl-CoA (n-C18:0CoA) → Coenzyme A + H+ + Octadecanoate (n-C18:0)  (cytosol)
   Genes: WP_093917456.1

83. Fatty-acid-CoA ligase (octadecenoate transport via vectoral Co-A coupling)
   ATP [cytosol] + Coenzyme A [cytosol] + H+ [periplasm] + Octadecenoate (n-C18:1) [periplasm] → AMP [cytosol] + H+ [cytosol] + Octadecenoyl-CoA (n-C18:1CoA) [cytosol] + Diphosphate [cytosol]
   Genes: WP_093914733.1 or WP_093915164.1 or WP_093917015.1

84. Fatty-acid-CoA thioesterase (octadecenoate)
   H2O + Octadecenoyl-CoA (n-C18:1CoA) → Coenzyme A + H+ + Octadecenoate (n-C18:1)  (cytosol)
   Genes: WP_093917456.1

85. Fatty-acid-CoA ligase (hexanoate transport via vectoral Co-A coupling)
   ATP [cytosol] + Coenzyme A [cytosol] + H+ [periplasm] + Hexanoate (n-C6:0) [periplasm] → AMP [cytosol] + H+ [cytosol] + Hexanoyl-CoA (n-C6:0CoA) [cytosol] + Diphosphate [cytosol]
   Genes: WP_093914733.1 or WP_093915164.1 or WP_093915948.1 or WP_093917015.1 or WP_093917095.1

86. Fatty-acid-CoA thioesterase (hexanoate)
   H2O + Hexanoyl-CoA (n-C6:0CoA) → Coenzyme A + H+ + Hexanoate (n-C6:0)  (cytosol)
   Genes: WP_093917456.1

87. Fatty-acid-CoA ligase (octanoate transport via vectoral Co-A coupling)
   ATP [cytosol] + Coenzyme A [cytosol] + H+ [periplasm] + Octanoate (n-C8:0) [periplasm] → AMP [cytosol] + H+ [cytosol] + Octanoyl-CoA (n-C8:0CoA) [cytosol] + Diphosphate [cytosol]
   Genes: WP_093914733.1 or WP_093915164.1 or WP_093915948.1 or WP_093917015.1 or WP_093917095.1

88. Fatty-acid-CoA thioesterase (octanoate)
   H2O + Octanoyl-CoA (n-C8:0CoA) → Coenzyme A + H+ + Octanoate (n-C8:0)  (cytosol)
   Genes: WP_093917456.1

89. Glucosamine-1-phosphate N-acetyltransferase, EC 2.3.1.157
   Acetyl-CoA + D-Glucosamine 1-phosphate → N-Acetyl-D-glucosamine 1-phosphate + Coenzyme A + H+  (cytosol)
   Genes: WP_093915942.1

90. UDP-N-acetylglucosamine diphosphorylase, EC 2.7.7.23
   N-Acetyl-D-glucosamine 1-phosphate + H+ + UTP → Diphosphate + UDP-N-acetyl-D-glucosamine  (cytosol)
   Genes: WP_093915942.1

91. UDP-N-acetylglucosamine 1-carboxyvinyltransferase, EC 2.5.1.7
   Phosphoenolpyruvate + UDP-N-acetyl-D-glucosamine → Phosphate + UDP-N-acetyl-3-O-(1-carboxyvinyl)-D-glucosamine  (cytosol)
   Genes: WP_093916970.1

92. UDP-N-acetylenolpyruvoylglucosamine reductase, EC 1.3.1.98
   H+ + Nicotinamide adenine dinucleotide phosphate - reduced + UDP-N-acetyl-3-O-(1-carboxyvinyl)-D-glucosamine → Nicotinamide adenine dinucleotide phosphate + UDP-N-acetylmuramate  (cytosol)
   Genes: WP_093915895.1

93. UDP-N-acetylmuramoyl-L-alanine synthetase, EC 6.3.2.8
   L-Alanine + ATP + UDP-N-acetylmuramate → ADP + H+ + Phosphate + UDP-N-acetylmuramoyl-L-alanine  (cytosol)
   Genes: WP_093915892.1

94. UDP-N-acetylmuramoyl-L-alanyl-D-glutamate synthetase, EC 6.3.2.9
   ATP + D-Glutamate + UDP-N-acetylmuramoyl-L-alanine → ADP + H+ + Phosphate + UDP-N-acetylmuramoyl-L-alanyl-D-glutamate  (cytosol)
   Genes: WP_093915889.1

95. UDP-N-acetylmuramoyl-L-alanyl-D-glutamyl-meso-2,6-diaminopimelate synthetase, EC 6.3.2.13
   Meso-2,6-Diaminoheptanedioate + ATP + UDP-N-acetylmuramoyl-L-alanyl-D-glutamate → ADP + H+ + Phosphate + UDP-N-acetylmuramoyl-L-alanyl-D-gamma-glutamyl-meso-2,6-diaminopimelate  (cytosol)
   Genes: WP_093915885.1

96. Alpha-D-glucose cytidylyltransferase, EC 2.7.7.33
   CTP + D-Glucose 1-phosphate + H+ ⇌ Diphosphate + CDP-glucose  (cytosol)

97. CDP glucose 4 6 dehydratase, EC 4.2.1.45
   CDP-glucose → H2O + CDP-4-dehydro-6-deoxy-D-glucose  (cytosol)

98. CDP 4 dehydro 6 deoxyglucose reductase
   H+ + Nicotinamide adenine dinucleotide - reduced + CDP-4-dehydro-6-deoxy-D-glucose → H2O + Nicotinamide adenine dinucleotide + CDP-4-dehydro-3-6-dideoxy-D-glucose  (cytosol)

99. CDP abequose synthase
   H+ + Nicotinamide adenine dinucleotide - reduced + CDP-4-dehydro-3-6-dideoxy-D-glucose → Nicotinamide adenine dinucleotide + CDP-abequose  (cytosol)

100. Glucose-1-phosphate thymidylyltransferase, EC 2.7.7.24
   DTTP + D-Glucose 1-phosphate + H+ → DTDPglucose + Diphosphate  (cytosol)
   Genes: WP_093917701.1

101. DTDPglucose 4,6-dehydratase, EC 4.2.1.46
   DTDPglucose → DTDP-4-dehydro-6-deoxy-D-glucose + H2O  (cytosol)
   Genes: WP_093916340.1 or WP_093917703.1 or WP_093917732.1

102. DTDP-4-dehydrorhamnose 3,5-epimerase, EC 5.1.3.13
   DTDP-4-dehydro-6-deoxy-D-glucose → DTDP-4-dehydro-6-deoxy-L-mannose  (cytosol)
   Genes: WP_093917704.1

103. DTDP-4-dehydrorhamnose reductase, EC 1.1.1.133
   DTDP-4-dehydro-6-deoxy-L-mannose + H+ + Nicotinamide adenine dinucleotide phosphate - reduced → DTDP-L-rhamnose + Nicotinamide adenine dinucleotide phosphate  (cytosol)
   Genes: WP_093917702.1

104. UTP-glucose-1-phosphate uridylyltransferase (irreversible), EC 2.7.7.9
   D-Glucose 1-phosphate + H+ + UTP → Diphosphate + UDPglucose  (cytosol)
   Genes: WP_093916193.1

105. UDPglucose 6-dehydrogenase, EC 1.1.1.22
   H2O + 2 Nicotinamide adenine dinucleotide + UDPglucose → 3 H+ + 2 Nicotinamide adenine dinucleotide - reduced + UDP-D-glucuronate  (cytosol)
   Genes: WP_093916387.1

106. Glutamine-fructose-6-phosphate transaminase, EC 2.6.1.16
   D-Fructose 6-phosphate + L-Glutamine → D-Glucosamine 6-phosphate + L-Glutamate  (cytosol)
   Genes: WP_093915941.1

107. Phosphoglucosamine mutase, EC 5.4.2.10
   D-Glucosamine 1-phosphate ⇌ D-Glucosamine 6-phosphate  (cytosol)
   Genes: WP_093915861.1 or WP_093917410.1

108. Glutamate racemase, EC 5.1.1.3
   D-Glutamate ⇌ L-Glutamate  (cytosol)
   Genes: WP_093916012.1

109. Myo-inositol 1-phosphatase, EC 3.1.3.25
   H2O + 1D-myo-Inositol 1-phosphate → Myo-Inositol + Phosphate  (cytosol)
   Genes: WP_093914440.1 or WP_093915696.1 or WP_093916490.1

110. O-antigen Acetyl-Transferase
   Acetyl-CoA + Undecaprenyl diphosphate galactose-rhamnose-mannose-abequose → Coenzyme A + Undecaprenyl diphosphate galactose-rhamnose-mannose-abequose-acetyl  (cytosol)

111. Phospholipase A (phosphatidylglycerol)
   H2O + 0.02 Phosphatidylglycerol (Ecoli) → H+ + 0.36 Hexadecanoate (n-C16:0) + 0.07 Hexadecenoate (n-C16:1) + 0.5 Octadecenoate (n-C18:1) + 0.02 Tetradecanoate (n-C14:0) + 0.05 Tetradecenoate (n-C14:1) + 0.02 Acyl-glycerophosphoglycerol (E.coli)  (cytosol)

112. Lysophospholipase L (acyl-glycerophosphoglycerol)
   H2O + 0.02 Acyl-glycerophosphoglycerol (E.coli) → Glycerophosphoglycerol + H+ + 0.36 Hexadecanoate (n-C16:0) + 0.07 Hexadecenoate (n-C16:1) + 0.5 Octadecenoate (n-C18:1) + 0.02 Tetradecanoate (n-C14:0) + 0.05 Tetradecenoate (n-C14:1)  (cytosol)
   Genes: WP_093915786.1

113. Undecaprenyl-diphosphatase
   H2O + Undecaprenyl diphosphate → H+ + Phosphate + Undecaprenyl phosphate  (cytosol)
   Genes: WP_093917248.1

114. Undecaprenyl-diphosphatase (periplasm)
   H2O + Undecaprenyl diphosphate → H+ + Phosphate + Undecaprenyl phosphate  (extracellular space)
   Genes: WP_093917248.1

115. GDP-mannose phyrophosphatase, EC 3.6.1.21
   GDP-D-mannose + H2O → GMP + 2 H+ + D-Mannose 1-phosphate  (cytosol)

116. Mannose-1-phosphate guanylyltransferase (GDP), EC 2.7.7.22
   GDP + H+ + D-Mannose 1-phosphate → GDP-D-mannose + Phosphate  (cytosol)
   Genes: WP_093916268.1 or WP_093917504.1

Genes: WP_093914972.1, WP_093915627.1, WP_093914436.1, WP_093914695.1, WP_093914755.1, WP_093915523.1, WP_093917336.1, WP_093917452.1, WP_093917453.1, WP_093914758.1, WP_093915120.1, WP_093915202.1, WP_093915577.1, WP_093916064.1, WP_093915896.1, WP_093916036.1, WP_093917088.1, WP_093917456.1, WP_093914733.1, WP_093915164.1, WP_093915948.1, WP_093917015.1, WP_093917095.1, WP_093915942.1, WP_093917701.1, WP_093916193.1, WP_093915941.1, WP_093916012.1, WP_093915786.1, WP_093916268.1, WP_093917504.1, WP_093914440.1, WP_093915696.1, WP_093916490.1, WP_093915887.1, WP_093915861.1, WP_093917410.1, WP_093917704.1, WP_093917702.1, WP_093916340.1, WP_093917703.1, WP_093917732.1, WP_093915885.1, WP_093916970.1, WP_093915891.1, WP_093915889.1, WP_093915892.1, WP_093915895.1, WP_093917248.1, WP_093916387.1, WP_093915886.1

Subsystem: Cell Envelope Biosynthesis